Nicotinate and nicotinamide metabolism - Lentilactobacillus terminaliae
KEGG pathway ltm00760
Organism: Lentilactobacillus terminaliae (Prokaryotes > Bacteria > Bacilli > Lentilactobacillus)
Genes are placed on KEGG's reference pathway by orthology. The organism may not use every step.
Only part of this genome's gene assignments is listed here.
Class: Metabolism > Metabolism of cofactors and vitamins

## Reactions
* Deamino-NAD+ => NAD+. ATP + Deamino-NAD+ + Ammonia <=> AMP + Diphosphate + NAD+ (R00189, EC 6.3.1.5). Catalysed by NAD+ synthase: nadE (O0236_003560).
* Nicotinate D-ribonucleoside <=> Nicotinate. Nicotinate D-ribonucleoside + Orthophosphate <=> Nicotinate + alpha-D-Ribose 1-phosphate + H+ (R02295, EC 2.4.2.1). Catalysed by purine-nucleoside phosphorylase: deoD (O0236_002890).
* Nicotinamide-beta-riboside <=> Nicotinamide. Nicotinamide-beta-riboside + Orthophosphate <=> Nicotinamide + alpha-D-Ribose 1-phosphate (R02294, EC 2.4.2.1). Catalysed by purine-nucleoside phosphorylase: deoD.
